Tyrosine metabolism in Duganella sacchari Sac 22
Subsystem of EMBL GEMs Duganella sacchari Sac 22, a genome-scale metabolic model of Duganella sacchari Sac 22. It holds 7 reactions and 4 genes.
The model file names no subsystems; reactions are grouped by the subsystem or pathway that their identifiers have in BiGG, VMH, KEGG or MetaCyc, so a group may be only a fragment of its pathway.

reaction | equation | compartment | EC | gene rule | PMID
4 Hydroxyphenylpyruvateoxygen oxidoreductase | 3-(4-Hydroxyphenyl)pyruvate + O2 → CO2 + Homogentisate | cytosol | 1.13.11.27 | WP_072785019.1 | -
Homogentisateoxygen 1 2 oxidoreductase  decyclizing | O2 + Homogentisate → H+ + 4 Maleylacetoacetate | cytosol | 1.13.11.5 | - | -
Maleylacetoacetate isomerase | 4 Maleylacetoacetate → 4 Fumarylacetoacetate | cytosol | 5.2.1.2 | WP_072780739.1 | -
Fumarylacetoacetase | H2O + 4 Fumarylacetoacetate → Acetoacetate + Fumarate + H+ | cytosol | 3.7.1.2 | - | -
4 carboxy 2 hydroxymuconate 6 semialdehyde dehydrogenase | H2O + NAD+ + 2-Hydroxy-5-carboxymethylmuconate-Semialdehyde → 2 H+ + NADH + 5-Carboxymethyl-2-hydroxymuconate | cytosol | 1.2.1.60 | - | -
2-hydroxyhepta-2,4-diene-1,7-dioate isomerase | 2-Hydroxyhepta-2-4-dienedioate ⇌ 2-Oxohept-3-ene-1,7-dioate | cytosol | - | WP_072786089.1 | -
2-oxo-hept-3-ene-1,7-dioate hydratase | H2O + 2-Oxohept-3-ene-1,7-dioate → 2,4-Dihydroxyhept-2-enedioate | cytosol | 4.2.1.- | WP_072788560.1 | -

Genes: WP_072785019.1, WP_072786089.1, WP_072780739.1, WP_072788560.1